Chorismate biosynthesis in Sphingomonas baiyangensis

Class: Metabolic intermediate biosynthesis. Proteins placed by automatic annotation (unreviewed entries).

Sub-pathway: chorismate from D-erythrose 4-phosphate and phosphoenolpyruvate
Step 2 of 7: 3-dehydroquinate synthase (EC 4.2.3.4). Genes: aroB (FBR43_10330, A0A4U1L2K3)
  7-phospho-2-dehydro-3-deoxy-D-arabino-heptonate = 3-dehydroquinate + phosphate [RHEA:21968]
Step 3 of 7: 3-dehydroquinate dehydratase (EC 4.2.1.10). Genes: aroQ (FBR43_09555, A0A4U1L488)
  3-dehydroquinate = 3-dehydroshikimate + H2O [RHEA:21096]
Step 4 of 7: shikimate dehydrogenase (NADP(+)) (EC 1.1.1.25). Genes: aroE (FBR43_15115, A0A4U1L7D4)
  shikimate + NADP(+) = 3-dehydroshikimate + NADPH + H(+) [RHEA:17737]
Step 5 of 7: shikimate kinase (EC 2.7.1.71). Genes: aroK (FBR43_10325, A0A4U1L4D5)
  shikimate + ATP = 3-phosphoshikimate + ADP + H(+) [RHEA:13121]
Step 6 of 7: 3-phosphoshikimate 1-carboxyvinyltransferase (EC 2.5.1.19). Genes: aroA (FBR43_04030, A0A4U1L200)
  3-phosphoshikimate + phosphoenolpyruvate = 5-O-(1-carboxyvinyl)-3-phosphoshikimate + phosphate [RHEA:21256]
Step 7 of 7: chorismate synthase (EC 4.2.3.5). Genes: aroC (FBR43_11560, A0A4U1L347)
  5-O-(1-carboxyvinyl)-3-phosphoshikimate = chorismate + phosphate [RHEA:21020]
